Phosphatidylethanolamine biosynthesis in Thiohalocapsa marina

Class: Phospholipid metabolism. Proteins placed by automatic annotation (unreviewed entries).

Sub-pathway: phosphatidylethanolamine from CDP-diacylglycerol
Step 2 of 2: phosphatidylserine decarboxylase (EC 4.1.1.65). Genes: psd (F2Q65_15880, A0A5M8FFD8)
  a 1,2-diacyl-sn-glycero-3-phospho-L-serine + H(+) = a 1,2-diacyl-sn-glycero-3-phosphoethanolamine + CO2 [RHEA:20828]
